Organism: Setaria italica

Inferred computationally, by protein orthology, from the curated rice pathway; names of forms and residue numbers follow that pathway's proteins.

Steps in order:

Reaction 1: Allene-oxide cyclase
Equation: 12,13(S)-epoxylinolenate -> 12-oxo-cis-10,15-phytodienoate
Takes place in: cytosol
Catalysed by: LOC101764321, allene-oxide cyclase activity (EC 5.3.99.6)
Where:
  12,13(S)-epoxylinolenate = (9Z,13S,15Z)-12,13-epoxyoctadeca-9,11,15-trienoic acid
  12-oxo-cis-10,15-phytodienoate = (15Z)-12-oxophyto-10,15-dienoic acid
Next: step 2

Reaction 2: 12-oxophytodienoate reductase
Equation: NADPH + 12-oxo-cis-10,15-phytodienoate + H+ -> NADP+ + 3-oxo-2-(cis-2'-pentenyl)-cyclopentane-1-octanoate
Takes place in: cytosol
Catalysed by: LOC101780587, 12-oxophytodienoate reductase activity (EC 1.3.1.42)
Where:
  3-oxo-2-(cis-2'-pentenyl)-cyclopentane-1-octanoate = 8-[(1R,2R)-3-oxo-2-{(Z)-pent-2-en-1-yl}cyclopentyl]octanoic acid

Reaction 3: a phosphatidylcholine+H2O->a 1-acyl-2-lyso-glycerophosphocholine+linolenate
Equation: PC + H2O -> 1-acylglycerophosphocholine + ALA
Takes place in: cytosol
Catalysed by: phospholipase, A2-type glycerophospholipase activity (EC 3.1.1.4)
Where:
  PC = 1,2-diacyl-sn-glycero-3-phosphocholine
  ALA = alpha-linolenic acid
  phospholipase = any of LOC101770528, LOC101779827, LOC101761534
Next: step 4

Reaction 4: O2+linolenate->13-HPOT
Equation: ALA + O2 -> 13-HPOT
Takes place in: cytosol
Catalysed by: Linoleate 13S-lipoxygenase., linoleate 13S-lipoxygenase activity (EC 1.13.11.12)
Where:
  13-HPOT = (9Z,11E,13S,15Z)-13-hydroperoxyoctadeca-9,11,15-trienoic acid
  Linoleate 13S-lipoxygenase. = any of LOC101783519, LOC101772084, LOC101784066, LOC101778990, LOC101772546

Members (10): LOC101761534, LOC101764321, LOC101770528, LOC101772084, LOC101772546, LOC101778990, LOC101779827, LOC101780587, LOC101783519, LOC101784066

These steps make up the pathway: Jasmonic acid biosynthesis
Plant Reactome R-SIT-1119332; GO: jasmonic acid biosynthetic process (GO:0009695)

Parent pathway: Hormone signaling, transport, and metabolism